Organism: Fusarium oligoseptatum. Proteins placed by automatic annotation (unreviewed entries).

Sub-pathway: N-acetyl-alpha-D-glucosamine 1-phosphate from alpha-D-glucosamine 6-phosphate (route I)
Step 1 of 2: glucosamine-phosphate N-acetyltransferase (EC 2.3.1.4). Genes: CEP52_015736 (A0A428SAF2)
  D-glucosamine 6-phosphate + acetyl-CoA = N-acetyl-D-glucosamine 6-phosphate + CoA + H(+) [RHEA:10292]
Step 2 of 2: phosphoacetylglucosamine mutase (EC 5.4.2.3). Genes: CEP52_000261 (A0A428UPW9)
  N-acetyl-alpha-D-glucosamine 1-phosphate = N-acetyl-D-glucosamine 6-phosphate [RHEA:23804]

Sub-pathway: alpha-D-glucosamine 6-phosphate from D-fructose 6-phosphate
Step 1 of 1: glutamine--fructose-6-phosphate transaminase (isomerizing) (EC 2.6.1.16). Genes: CEP52_000287 (A0A428UQ41)
  D-fructose 6-phosphate + L-glutamine = D-glucosamine 6-phosphate + L-glutamate [RHEA:13237]

Not placed at a step:
Other members. Genes: CEP52_005154 (A0A428TZZ6)

Pathway: UDP-N-acetyl-alpha-D-glucosamine biosynthesis (nucleotide-sugar biosynthesis) in Fusarium oligoseptatum.
